Organism: Glycine max
Source: MapMan bin assignment (PLAZA 5.0)

Subunit alpha (6):
- LOC100780666 (mitochondrial-processing peptidase subunit alpha)
- LOC100810990 (mitochondrial-processing peptidase subunit alpha)
- LOC100810996 (mitochondrial-processing peptidase subunit alpha)
- LOC100787769 (mitochondrial-processing peptidase subunit alpha)
- LOC100799274 (mitochondrial-processing peptidase subunit alpha)
- LOC100794691 (mitochondrial-processing peptidase subunit alpha)

Subunit beta (3):
LOC100800696, LOC100777553, LOC100811552

MapMan bin: Cellular respiration > oxidative phosphorylation > cytochrome c reductase complex > peptidase component MPP heterodimer
Identifier: 2.4.3.3
Parent bin: Cellular respiration > oxidative phosphorylation > cytochrome c reductase complex
Child terms with annotated genes: Cellular respiration > oxidative phosphorylation > cytochrome c reductase complex > peptidase component MPP heterodimer > subunit alpha (6); Cellular respiration > oxidative phosphorylation > cytochrome c reductase complex > peptidase component MPP heterodimer > subunit beta (3)
